MapMan bin: RNA processing > organelle machinery > RNA modification > C-to-U RNA editing > PPR-type RNA editing factor activities > RNA editing factor (OTP87)
Species: Fragaria vesca
Database: MapMan bin assignment (PLAZA 5.0)
Identifier: 16.11.3.3.4.28
Parent bin: RNA processing > organelle machinery > RNA modification > C-to-U RNA editing > PPR-type RNA editing factor activities

Genes assigned to this bin (1):
- FvH4_5g15030
